Pathway: SNARE interactions in vesicular transport - Coccidioides posadasii
KEGG pathway cpw04130
Organism: Coccidioides posadasii (Eukaryotes > Fungi > Ascomycetes > Eurotiomycetes)
The steps and any description are KEGG's general ones. This genome's genes are matched to them by orthology.
Class: Genetic Information Processing > Folding, sorting and degradation

Interactions and regulation (reference wiring, genes placed by orthology)
* CPC735_012130 [VAMP4] activates CPC735_021070 [STX1B_2_3].
* CPC735_012130 [VAMP4] activates the complex of CPC735_040430 [STX16] + CPC735_049680 [VTI1].
* CPC735_064110 [YKT6] activates the complex of CPC735_049680 [VTI1] + CPC735_058900 [STX8]/CPC735_046890 [VAM7].
* CPC735_051440 [BET1]/CPC735_041140 [BET1] activates the complex of CPC735_012960 [SEC22] + CPC735_066090 [GOSR2] + CPC735_067680 [STX5].
* CPC735_012960 [SEC22] activates CPC735_043180 [SEC20].

Genes
* CPC735_021070: SNARE domain containing protein [K08486]
* CPC735_040430: SNARE domain containing protein [K08489]
* CPC735_067680: SNARE domain containing protein [K08490]
* CPC735_049680: Vesicle transport v-SNARE family protein [K08493]
* CPC735_014200: Vesicle transport v-SNARE family protein [K08495]
* CPC735_066090: hypothetical protein [K08496]
* CPC735_043180: Sec20 family protein [K08497]
* CPC735_058900: SNARE domain containing protein [K08501]
* CPC735_046890: SNARE domain containing protein [K08502]
* CPC735_051440: hypothetical protein [K08504]
* CPC735_041140: SNARE domain containing protein [K08504]
* CPC735_012130: Synaptobrevin family protein [K08513]
* CPC735_022880: Synaptobrevin family protein [K08515]
* CPC735_064110: Synaptobrevin family protein [K08516]
* CPC735_012960: Synaptobrevin family protein [K08517]
